N-acetylmuramate degradation in Mycobacterium bohemicum

Class: Amino-sugar metabolism. Proteins placed by automatic annotation (unreviewed entries).

Member: N-acetylmuramic acid 6-phosphate etherase (EC 4.2.1.126). Genes: murQ (AWB93_20945, A0A1X1QYV2)
  N-acetyl-D-muramate 6-phosphate + H2O = N-acetyl-D-glucosamine 6-phosphate + (R)-lactate [RHEA:26410]
